Lipoprotein biosynthesis (N-acyl transfer) in Mycolicibacterium neworleansense

Class: Protein modification. Proteins placed by automatic annotation (unreviewed entries).

Member: apolipoprotein N-acyltransferase (EC 2.3.1.269). Genes: lnt (BN2156_00767, A0A0H5RZ05)
  N-terminal S-1,2-diacyl-sn-glyceryl-L-cysteinyl-[lipoprotein] + a glycerophospholipid = N-acyl-S-1,2-diacyl-sn-glyceryl-L-cysteinyl-[lipoprotein] + a 2-acyl-sn-glycero-3-phospholipid + H(+) [RHEA:48228]
